MapMan bin: Photosynthesis > photophosphorylation > cyclic electron flow > PGR5-PGRL1 complex > component PGRL1
Species: Glycine max
Database: MapMan bin assignment (MapMan store resource 533)
Identifier: 1.1.6.1.2
Parent bin: Photosynthesis > photophosphorylation > cyclic electron flow > PGR5-PGRL1 complex

Genes assigned to this bin (4):
glyma.12g170600, LOC100784314, LOC100785186, LOC100810598
